Pathway: Propanoate metabolism - Elusimicrobium posterum
KEGG pathway epm00640
Organism: Elusimicrobium posterum (Prokaryotes > Bacteria > Elusimicrobiota > Elusimicrobium)
Projected from a reference pathway through KEGG orthologs, so not all of it need apply to this organism.
Only part of this genome's gene assignments is listed here.
Class: Metabolism > Carbohydrate metabolism

## Reactions
Propanoyl-CoA => (S)-Methylmalonyl-CoA. ATP + Propanoyl-CoA + HCO3- <=> ADP + Orthophosphate + (S)-Methylmalonyl-CoA (R01859, EC 6.4.1.3). Catalysed by acetyl-CoA/propionyl-CoA carboxylase carboxyl transferase subunit: Dip510_001391.
Acetyl-CoA => Malonyl-CoA. ATP + Acetyl-CoA + HCO3- <=> ADP + Orthophosphate + Malonyl-CoA (R00742, EC 6.4.1.2). Catalysed by acetyl-CoA carboxylase, biotin carboxylase subunit: Dip510_001026; acetyl-CoA/propionyl-CoA carboxylase carboxyl transferase subunit: Dip510_001391.
